L-methionine biosynthesis via de novo pathway in Bacillus benzoevorans

Class: Amino-acid biosynthesis. Proteins placed by automatic annotation (unreviewed entries).

Sub-pathway: L-homoserine from L-aspartate
Step 1 of 3: aspartate kinase (EC 2.7.2.4). Genes: HNR53_000484 (A0A7X0HNK4), HNR53_003991 (A0A7X0LWP7)
  L-aspartate + ATP = 4-phospho-L-aspartate + ADP [RHEA:23776]
Step 2 of 3: aspartate-semialdehyde dehydrogenase (EC 1.2.1.11). Genes: asd (HNR53_000483, A0A7X0HN76)
  L-aspartate 4-semialdehyde + phosphate + NADP(+) = 4-phospho-L-aspartate + NADPH + H(+) [RHEA:24284]
Step 3 of 3: homoserine dehydrogenase (EC 1.1.1.3). Genes: HNR53_001621 (A0A7X0HSX5), HNR53_003993 (A0A7X0LX20)
  L-homoserine + NADP(+) = L-aspartate 4-semialdehyde + NADPH + H(+) [RHEA:15761]

Sub-pathway: L-methionine from L-homocysteine (MetE route)
Step 1 of 1: 5-methyltetrahydropteroyltriglutamate--homocysteine S-methyltransferase (EC 2.1.1.14). Genes: metE (HNR53_001053, A0A7X0LUH7)
  5-methyltetrahydropteroyltri-L-glutamate + L-homocysteine = tetrahydropteroyltri-L-glutamate + L-methionine [RHEA:21196]

Sub-pathway: L-methionine from L-homocysteine (MetH route)
Step 1 of 1: methionine synthase (EC 2.1.1.13). Genes: HNR53_001792 (A0A7X0HQQ8)
  (6S)-5-methyl-5,6,7,8-tetrahydrofolate + L-homocysteine = (6S)-5,6,7,8-tetrahydrofolate + L-methionine [RHEA:11172]

Sub-pathway: O-acetyl-L-homoserine from L-homoserine
Step 1 of 1: homoserine O-acetyltransferase (EC 2.3.1.31). Genes: metAA (HNR53_001226, A0A7X0HRS0)
  L-homoserine + acetyl-CoA = O-acetyl-L-homoserine + CoA [RHEA:13701]
